Nucleotide excision repair - Pseudomonas kribbensis
KEGG pathway pke03420
Organism: Pseudomonas kribbensis (Prokaryotes > Bacteria > other Gammaproteobacteria > Pseudomonas)
Projected from a reference pathway through KEGG orthologs, so not all of it need apply to this organism.
Only part of this genome's gene assignments is listed here.
Class: Genetic Information Processing > Replication and repair

Nucleotide excision repair (NER) is a mechanism to recognize and repair bulky DNA damage caused by compounds, environmental carcinogens, and exposure to UV-light. In humans hereditary defects in the NER pathway are linked to at least three diseases: xeroderma pigmentosum (XP), Cockayne syndrome (CS), and trichothiodystrophy (TTD). The repair of damaged DNA involves at least 30 polypeptides within two different sub-pathways of NER known as transcription-coupled repair (TCR-NER) and global genome repair (GGR-NER). TCR refers to the expedited repair of lesions located in the actively transcribed strand of genes by RNA polymerase II (RNAP II). In GGR-NER the first step of damage recognition involves XPC-hHR23B complex together with XPE complex (in prokaryotes, uvrAB complex). The following steps of GGR-NER and TCR-NER are similar.

Genes
DLD99_09855: DNA ligase (NAD(+)) LigA [K01972; EC 6.5.1.2]
DLD99_26850: NAD-dependent DNA ligase LigB [K01972; EC 6.5.1.2]
DLD99_00305: DNA polymerase I [K02335; EC 2.7.7.7]
DLD99_28660: DNA helicase II [K03657; EC 5.6.2.4]
uvrC (DLD99_15465): excinuclease ABC subunit C [K03703]
DLD99_19310: transcription-repair coupling factor [K03723; EC 5.6.2.4]
DLD99_14095: ATP-dependent DNA helicase [K10844; EC 5.6.2.3]
